Peroxisome - Pontivivens nitratireducens
KEGG pathway mon04146
Organism: Pontivivens nitratireducens (Prokaryotes > Bacteria > Alphaproteobacteria > Pontivivens)
The steps and any description are KEGG's general ones. This genome's genes are matched to them by orthology.
Class: Cellular Processes > Transport and catabolism

Peroxisomes are essential organelles that play a key role in redox signalling and lipid homeostasis. They contribute to many crucial metabolic processes such as fatty acid oxidation, biosynthesis of ether lipids and free radical detoxification. The biogenesis of peroxisomes starts with the early peroxins PEX3, PEX16 and PEX19 and proceeds via several steps. The import of membrane proteins into peroxisomes needs PEX19 for recognition, targeting and insertion via docking at PEX3. Matrix proteins in the cytosol are recognized by peroxisomal targeting signals (PTS) and transported to the docking complex at the peroxisomal membrane. Peroxisomes' deficiencies lead to severe and often fatal inherited peroxisomal disorders (PD). PDs are usually classified in two groups. The first group is disorders of peroxisome biogenesis which include Zellweger syndrome, and the second group is single peroxisomal enzyme deficiencies.

[Genes]
- G8E03_02655: CoA transferase [K01796; EC 5.1.99.4]
- G8E03_08100: CoA transferase [K01796; EC 5.1.99.4]
- G8E03_12820: CoA transferase [K01796; EC 5.1.99.4]
- G8E03_16915: CoA transferase [K01796; EC 5.1.99.4]
- G8E03_02730: long-chain fatty acid--CoA ligase [K01897; EC 6.2.1.3]
- G8E03_11080: long-chain fatty acid--CoA ligase [K01897; EC 6.2.1.3]
- G8E03_13010: long-chain fatty acid--CoA ligase [K01897; EC 6.2.1.3]
- nudC (G8E03_05690): NAD(+) diphosphatase [K03426; EC 3.6.1.22]
- G8E03_09270: alanine--glyoxylate aminotransferase family protein [K00830; EC 2.6.1.44, 2.6.1.45, 2.6.1.51]
- G8E03_10070: NADP-dependent isocitrate dehydrogenase [K00031; EC 1.1.1.42]
- G8E03_17070: NADP-dependent isocitrate dehydrogenase [K00031; EC 1.1.1.42]
- G8E03_01160: hydroxymethylglutaryl-CoA lyase [K01640; EC 4.1.3.4]
- G8E03_02415: hydroxymethylglutaryl-CoA lyase [K01640; EC 4.1.3.4]
- G8E03_15305: hydroxymethylglutaryl-CoA lyase [K01640; EC 4.1.3.4]
- G8E03_02890: catalase [K03781; EC 1.11.1.6]
- G8E03_09600: superoxide dismutase [K04564; EC 1.15.1.1]
